Organism: Lyngbya aestuarii BL J. Proteins placed by automatic annotation (unreviewed entries).

Other members. Genes: M595_2370 (U7QKI6), M595_1288 (U7QN69), M595_0013 (U7QPG2)

Pathway: protein glycosylation (protein modification) in Lyngbya aestuarii BL J.
